A KEGG organism pathway
Organism: Pseudomonas kermanshahensis (Prokaryotes > Bacteria > other Gammaproteobacteria > Pseudomonas)
Genes are placed on KEGG's reference pathway by orthology. The organism may not use every step.
Only part of this genome's gene assignments is listed here.

[Reaction sequence 1]
1) Pyruvate + Thiamin diphosphate => 2-(alpha-Hydroxyethyl)thiamine diphosphate. Pyruvate + Thiamin diphosphate <=> 2-(alpha-Hydroxyethyl)thiamine diphosphate + CO2 (R00014, EC 1.2.4.1). Catalysed by pyruvate dehydrogenase E1 component: aceE (PZ739_01740).
2) 2-(alpha-Hydroxyethyl)thiamine diphosphate + Enzyme N6-(lipoyl)lysine <=> [Dihydrolipoyllysine-residue acetyltransferase] S-acetyldihydrolipoyllysine + Thiamin diphosphate (R03270, EC 1.2.4.1). Catalysed by pyruvate dehydrogenase E1 component: aceE.
3) [Dihydrolipoyllysine-residue acetyltransferase] S-acetyldihydrolipoyllysine <=> Acetyl-CoA + Enzyme N6-(dihydrolipoyl)lysine. Acetyl-CoA + Enzyme N6-(dihydrolipoyl)lysine <=> CoA + [Dihydrolipoyllysine-residue acetyltransferase] S-acetyldihydrolipoyllysine (R02569, EC 2.3.1.12). Catalysed by pyruvate dehydrogenase E2 component (dihydrolipoyllysine-residue acetyltransferase): aceF (PZ739_01735), PZ739_02875.
- Alternative to steps 1-3: Pyruvate => Acetyl-CoA. Pyruvate + CoA + NAD+ <=> Acetyl-CoA + CO2 + NADH + H+ (R00209, EC 1.2.1.104). Catalysed by pyruvate dehydrogenase E1 component: aceE; dihydrolipoyl dehydrogenase: lpdA (PZ739_19525), lpdA (PZ739_20560), lpdA (PZ739_27620); pyruvate dehydrogenase E2 component (dihydrolipoyllysine-residue acetyltransferase): aceF, PZ739_02875.
4) Enzyme N6-(dihydrolipoyl)lysine <=> Enzyme N6-(lipoyl)lysine. Enzyme N6-(dihydrolipoyl)lysine + NAD+ <=> Enzyme N6-(lipoyl)lysine + NADH + H+ (R07618, EC 1.8.1.4). Catalysed by dihydrolipoyl dehydrogenase: lpdA.

[Reaction sequence 2]
1) Phosphoenolpyruvate + CO2 => Oxaloacetate. Orthophosphate + Oxaloacetate <=> H2O + Phosphoenolpyruvate + CO2 (R00345, EC 4.1.1.31). Catalysed by phosphoenolpyruvate carboxylase: ppc (PZ739_05515).
2) Oxaloacetate <=> (S)-Malate. (S)-Malate + NAD+ <=> Oxaloacetate + NADH + H+ (R00342, EC 1.1.1.37). Catalysed by malate dehydrogenase: PZ739_03345.

[Further reactions]
- (S)-Malate <=> Pyruvate + CO2. (S)-Malate + NADP+ <=> Pyruvate + CO2 + NADPH + H+ (R00216, EC 1.1.1.40). Catalysed by malate dehydrogenase (oxaloacetate-decarboxylating)(NADP+): PZ739_26175.
- Acetyl-CoA <=> Acetyl phosphate. Acetyl-CoA + Orthophosphate <=> CoA + Acetyl phosphate (R00230, EC 2.3.1.8). Catalysed by phosphate acetyltransferase: pta (PZ739_03935).
- Pyruvate <=> Phosphoenolpyruvate. ATP + Pyruvate + H2O <=> AMP + Phosphoenolpyruvate + Orthophosphate (R00199, EC 2.7.9.2). Catalysed by pyruvate, water dikinase: ppsA (PZ739_07955).
- Phosphoenolpyruvate => Pyruvate. ATP + Pyruvate <=> ADP + Phosphoenolpyruvate (R00200, EC 2.7.1.40). Catalysed by pyruvate kinase: pyk (PZ739_20070), pyk (PZ739_22900).
- Acetate <=> Acetyl-CoA. ATP + Acetate + CoA <=> ADP + Acetyl-CoA + Orthophosphate (R00229, EC 6.2.1.13). Catalysed by acetate---CoA ligase (ADP-forming): PZ739_16630.
- Acetate <=> Acetyl adenylate. ATP + Acetate <=> Diphosphate + Acetyl adenylate (R00316, EC 6.2.1.1). Catalysed by acetyl-CoA synthetase: PZ739_08645, acs (PZ739_20730), acs (PZ739_24195).
- Acetyl adenylate <=> Acetyl-CoA. Acetyl adenylate + CoA <=> AMP + Acetyl-CoA (R00236, EC 6.2.1.1). Catalysed by acetyl-CoA synthetase: PZ739_08645, acs.
- Acetyl-CoA => Acetoacetyl-CoA. 2 Acetyl-CoA <=> CoA + Acetoacetyl-CoA (R00238, EC 2.3.1.16, 2.3.1.9). Catalysed by acetyl-CoA C-acetyltransferase: PZ739_03020, PZ739_08655, PZ739_10200, PZ739_11155, PZ739_11210, PZ739_11750, PZ739_11770, PZ739_23790.
- Acetyl-CoA => (S)-Malate. (S)-Malate + CoA <=> Acetyl-CoA + H2O + Glyoxylate (R00472, EC 2.3.3.9). Catalysed by malate synthase: PZ739_01830.
- Pyruvate => Oxaloacetate. ATP + Pyruvate + HCO3- <=> ADP + Orthophosphate + Oxaloacetate (R00344, EC 6.4.1.1). Catalysed by pyruvate carboxylase subunit A: PZ739_27515; pyruvate carboxylase subunit B: oadA (PZ739_27510).
- Oxaloacetate => Pyruvate. Oxaloacetate <=> Pyruvate + CO2 (R00217, EC 4.1.1.112). Catalysed by oxaloacetate decarboxylase: PZ739_22750.
- Pyruvate => Acetate. Pyruvate + Ubiquinone + H2O <=> Acetate + Ubiquinol + CO2 (R03145, EC 1.2.5.1). Catalysed by pyruvate dehydrogenase (quinone): PZ739_12260.
- Acetate <=> Acetyl-CoA. Succinyl-CoA + Acetate <=> Acetyl-CoA + Succinate (R10343, EC 2.8.3.18). Catalysed by succinyl-CoA:acetate CoA-transferase: PZ739_00650.
- Acetyl-CoA => Malonyl-CoA. ATP + Acetyl-CoA + HCO3- <=> ADP + Orthophosphate + Malonyl-CoA (R00742, EC 6.4.1.2). Catalysed by acetyl-CoA carboxylase, biotin carboxylase subunit: accC (PZ739_02900); acetyl-CoA carboxylase carboxyl transferase subunit alpha: PZ739_05740; acetyl-CoA carboxylase carboxyl transferase subunit beta: accD (PZ739_07685); acetyl-CoA carboxylase biotin carboxyl carrier protein: accB (PZ739_02905).
- Acetyl-CoA => alpha-Isopropylmalate. alpha-Isopropylmalate + CoA <=> Acetyl-CoA + 3-Methyl-2-oxobutanoic acid + H2O (R01213, EC 2.3.3.13). Catalysed by 2-isopropylmalate synthase: leuA (PZ739_05065).
- Pyruvate <=> (R)-Lactate. (R)-Lactate + Quinone <=> Pyruvate + Hydroquinone (R11591, EC 1.1.5.12). Catalysed by D-lactate dehydrogenase (quinone): dld (PZ739_10395).
- (R)-Lactate => Pyruvate. (R)-Lactate + Acceptor <=> Pyruvate + Reduced acceptor (R00297, EC 1.1.99.6). Catalysed by D-lactate dehydrogenase: PZ739_24385.
- (R)-Lactate <=> Pyruvate. (R)-Lactate + NAD+ <=> Pyruvate + NADH + H+ (R00704, EC 1.1.1.28). Catalysed by D-lactate dehydrogenase (quinone): dld; D-lactate dehydrogenase: PZ739_06180.
- Oxaloacetate <=> Phosphoenolpyruvate. ATP + Oxaloacetate <=> ADP + Phosphoenolpyruvate + CO2 (R00341, EC 4.1.1.49). Catalysed by phosphoenolpyruvate carboxykinase (ATP): PZ739_01235.
- Phosphoenolpyruvate => Pyruvate. Nucleoside triphosphate + Pyruvate <=> NDP + Phosphoenolpyruvate (R02320, EC 2.7.1.40). Catalysed by pyruvate kinase: pyk.
- (S)-Malate <=> Fumarate. (S)-Malate <=> Fumarate + H2O (R01082, EC 4.2.1.2). Catalysed by fumarate hydratase, class I: PZ739_22915; fumarate hydratase, class II: PZ739_04660, PZ739_06675.
- (S)-Malate <=> Oxaloacetate. (S)-Malate + FAD <=> Oxaloacetate + FADH2 (R01257, EC 1.1.5.4). Catalysed by malate dehydrogenase (quinone): mqo (PZ739_03825), mqo (PZ739_08145), mqo (PZ739_15350), mqo (PZ739_21455).
- (S)-Lactate => Pyruvate. (S)-Lactate + 2 Ferricytochrome c <=> Pyruvate + 2 Ferrocytochrome c + 2 H+ (R00196, EC 1.1.2.3). Catalysed by L-lactate dehydrogenase (cytochrome): lldD (PZ739_24380).
- Ethanol <=> Acetaldehyde. Ethanol + NADP+ <=> Acetaldehyde + NADPH + H+ (R00746, EC 1.1.1.2). Catalysed by alcohol dehydrogenase (NADP+): calA (PZ739_09670).
- Acetaldehyde <=> Acetyl-CoA. Acetaldehyde + CoA + NAD+ <=> Acetyl-CoA + NADH + H+ (R00228, EC 1.2.1.10). Catalysed by acetaldehyde dehydrogenase: PZ739_18245; acetaldehyde/propanal dehydrogenase: PZ739_11540.
- Acetaldehyde <=> Acetate. Acetaldehyde + NAD+ + H2O <=> Acetate + NADH + H+ (R00710, EC 1.2.1.3). Catalysed by aldehyde dehydrogenase (NAD+): PZ739_14405, PZ739_27650.
- Acetaldehyde <=> Acetate. Acetaldehyde + NADP+ + H2O <=> Acetate + NADPH + H+ (R00711, EC 1.2.1.-). Catalysed by aldehyde dehydrogenase: PZ739_02840, PZ739_11945.
- Ethanol <=> Acetaldehyde. Ethanol + NAD+ <=> Acetaldehyde + NADH + H+ (R00754, EC 1.1.1.1). Catalysed by S-(hydroxymethyl)glutathione dehydrogenase / alcohol dehydrogenase: PZ739_05780; alcohol dehydrogenase, propanol-preferring: adhP (PZ739_17480).
- (R)-S-Lactoylglutathione => (R)-Lactate. (R)-S-Lactoylglutathione + H2O <=> Glutathione + (R)-Lactate (R01736, EC 3.1.2.6). Catalysed by hydroxyacylglutathione hydrolase: PZ739_03925, gloB (PZ739_19285).
- (R)-Lactaldehyde <=> Methylglyoxal. (R)-Lactaldehyde + NAD+ <=> Methylglyoxal + NADH + H+ (R02527, EC 1.1.1.79). Catalysed by glyoxylate/hydroxypyruvate reductase: PZ739_10505.
- Methylglyoxal => Pyruvate. Methylglyoxal + NAD+ + H2O <=> Pyruvate + NADH + H+ (R00203, EC 1.2.1.22). Catalysed by lactaldehyde dehydrogenase / glycolaldehyde dehydrogenase: aldA (PZ739_13825).
- (S)-Lactaldehyde => (S)-Lactate. (S)-Lactaldehyde + NAD+ + H2O <=> (S)-Lactate + NADH + H+ (R01446, EC 1.2.1.22). Catalysed by lactaldehyde dehydrogenase / glycolaldehyde dehydrogenase: aldA.
- (R)-S-Lactoylglutathione <=> Methylglyoxal. (R)-S-Lactoylglutathione <=> Glutathione + Methylglyoxal (R02530, EC 4.4.1.5). Catalysed by lactoylglutathione lyase: gloA (PZ739_10135).
- Ethanol <=> Acetaldehyde. Ethanol + 2 Ferricytochrome c <=> 2 Ferrocytochrome c + Acetaldehyde + 2 H+ (R05198, EC 1.1.2.8). Catalysed by alcohol dehydrogenase (cytochrome c): exaA (PZ739_11915), pedH (PZ739_11940).

[Other genes on the map]
- PZ739_23575: D-glycerate dehydrogenase [K00090; EC 1.1.1.79, 1.1.1.81, 1.1.1.215]
- PZ739_26525: fumarylacetoacetate hydrolase family protein [K29029; EC 5.3.2.2]

The pathway described above: Pyruvate metabolism - Pseudomonas kermanshahensis
KEGG pathway pkm00620
Class: Metabolism > Carbohydrate metabolism

[Modules complete in this genome]
- CAM (Crassulacean acid metabolism), dark (M00168)
- Pyruvate oxidation, pyruvate => acetyl-CoA (M00307)
